Gluconeogenesis in Oleidesulfovibrio alaskensis G20

Class: Carbohydrate biosynthesis. Proteins placed by automatic annotation (unreviewed entries).

Member: pyruvate, water dikinase (EC 2.7.9.2). Genes: Dde_2080 (Q30ZL9), Dde_0604 (Q315J1)
  pyruvate + ATP + H2O = phosphoenolpyruvate + AMP + phosphate + 2 H(+) [RHEA:11364]
